Gluconeogenesis in Saccharomyces cerevisiae S288C (part 1 of 3)
Subsystem of PanModelwithfullOG (Yeast-Species-GEMs, pan), a genome-scale metabolic model of Saccharomyces cerevisiae S288C. It holds 69 reactions and 165 genes.

- 3-methyl-2-oxobutanoate + H+ => carbon dioxide + isobutyraldehyde in the cytoplasm. 3-methyl-2-oxobutanoate decarboxylase (EC 4.1.1.-, 4.1.1.1, 4.1.1.43, 4.1.1.74), encoded by Naumovozyma_castellii@Seq_4084 or THI3 [YDL080C] or Zygosaccharomyces_bailii@Seq_3022 or Zygosaccharomyces_bailii@Seq_3782 or yHAB134_Kazachstania_turicensis@Seq_3999 or yHAB134_Kazachstania_turicensis@Seq_753 or yHAB160_Kazachstania_kunashirensis@Seq_4416 or yHAB166_Kazachstania_yakushimaensis@Seq_3 or yHMPu5000026142_Citeromyces_matritensis@Seq_590 or yHMPu5000034866_Zygosaccharomyces_bisporus@Seq_1251 or yHMPu5000034866_Zygosaccharomyces_bisporus@Seq_1494 or yHMPu5000034866_Zygosaccharomyces_bisporus@Seq_3825 or yHMPu5000034876_Tetrapisispora_iriomotensis@Seq_3073 or yHMPu5000035268_Wickerhamomyces_hampshirensis@Seq_724 or yHMPu5000035675_Kregervanrija_fluxuum@Seq_3980 or yHMPu5000035684_Kloeckera_hatyaiensis@Seq_1581 or yHMPu5000035684_Kloeckera_hatyaiensis@Seq_2441 or yHMPu5000035684_Kloeckera_hatyaiensis@Seq_2593 or yHMPu5000035684_Kloeckera_hatyaiensis@Seq_2965 or yHMPu5000035684_Kloeckera_hatyaiensis@Seq_303 or yHMPu5000035684_Kloeckera_hatyaiensis@Seq_3183 or yHMPu5000035684_Kloeckera_hatyaiensis@Seq_3206 or yHMPu5000035684_Kloeckera_hatyaiensis@Seq_3274 or yHMPu5000035684_Kloeckera_hatyaiensis@Seq_3673 or yHMPu5000035699_Cyberlindnera_maclurae@Seq_3468 or yHMPu5000035699_Cyberlindnera_maclurae@Seq_3742. MetaNetX MNXR94922.
- H+ + isobutyraldehyde + NADH => isobutanol + NAD in the cytoplasm. aldehyde dehydrogenase (isobutyl alcohol, NAD) (EC 1.1.1.-, 1.1.1.1, 1.1.1.284), encoded by Ambrosiozyma_monospora@Seq_5498 or Candida_sojae@Seq_4481 or Pachysolen_tannophilus@Seq_4739 or SFA1 [YDL168W] or ADH3 [YMR083W] or Yarrowia_lipolytica@Seq_5476 or yHAB134_Kazachstania_turicensis@Seq_3136 or yHAB155_Kazachstania_spencerorum@Seq_4802 or yHAB158_Kazachstania_viticola@Seq_2515 or yHAB166_Kazachstania_yakushimaensis@Seq_1934 or yHMPu5000034952_Citeromyces_siamensis@Seq_2063 or yHMPu5000034952_Citeromyces_siamensis@Seq_8200 or yHMPu5000034963_Hanseniaspora_clermontiae@Seq_316 or yHMPu5000035695_Hanseniaspora_pseudoguilliermondii@Seq_2273 or yHMPu5000035695_Hanseniaspora_pseudoguilliermondii@Seq_2569 or yHMPu5000035695_Hanseniaspora_pseudoguilliermondii@Seq_4250 or yHMPu5000041818_Magnusiomyces_tetrasperma@Seq_368 or yHMPu5000041818_Magnusiomyces_tetrasperma@Seq_5934 or yHMPu5000041818_Magnusiomyces_tetrasperma@Seq_72 or yHMPu5000041818_Magnusiomyces_tetrasperma@Seq_8051. MetaNetX MNXR95718.
- H+ + isobutyraldehyde + NADPH => isobutanol + NADP(+) in the cytoplasm. aldehyde dehydrogenase (isobutyl alcohol, NADP) (EC 1.1.1.2), encoded by Candida_versatilis@Seq_1302 or ADH7 [YCR105W] or yHAB164_Kazachstania_aerobia@Seq_2461 or yHMPu5000035047_Barnettozyma_pratensis@Seq_382. MetaNetX MNXR95719.
- acetaldehyde + H2O + NADP(+) => acetate + 2 H+ + NADPH in the cytoplasm. aldehyde dehydrogenase (acetaldehyde, NADP) (EC 1.2.1.4), encoded by ALD5 [YER073W] or yHAB134_Kazachstania_turicensis@Seq_2342 or yHAB158_Kazachstania_viticola@Seq_5305 or yHAB166_Kazachstania_yakushimaensis@Seq_248 or yHMPu5000034952_Citeromyces_siamensis@Seq_4262 or yHMPu5000034967_Candida_freyschussii@Seq_2194 or yHMPu5000034998_Cephaloascus_albidus@Seq_208 or yHMPu5000035018_Candida_canberraensis@Seq_585. KEGG R00711; MetaNetX MNXR95750.
- acetate + ATP + coenzyme A => acetyl-CoA + AMP + diphosphate in the cytoplasm. acetyl-CoA synthetase (EC 6.2.1.1), encoded by Metschnikowia_ipomoeae@Seq_3027 or ACS1 [YAL054C] or yHAB159_Kazachstania_solicola@Seq_2359. KEGG R00235; MetaNetX MNXR95413.
- H2O + indol-3-ylacetaldehyde + NADP(+) => 2 H+ + indole-3-acetate + NADPH in the cytoplasm. aldehyde dehydrogenase (indole-3-acetaldehyde, NADP) (EC 1.2.1.4), encoded by ALD5 [YER073W] or yHAB134_Kazachstania_turicensis@Seq_2342 or yHAB158_Kazachstania_viticola@Seq_5305 or yHAB166_Kazachstania_yakushimaensis@Seq_248 or yHMPu5000034952_Citeromyces_siamensis@Seq_4262 or yHMPu5000034967_Candida_freyschussii@Seq_2194 or yHMPu5000034998_Cephaloascus_albidus@Seq_208 or yHMPu5000035018_Candida_canberraensis@Seq_585. MetaNetX MNXR95746.
- (S)-3-methyl-2-oxopentanoate + H+ => 2-methylbutanal + carbon dioxide in the cytoplasm. 3-methyl-2-oxopentanoate decarboxylase (EC 4.1.1.-, 4.1.1.1, 4.1.1.43, 4.1.1.74), encoded by Naumovozyma_castellii@Seq_4084 or THI3 [YDL080C] or Zygosaccharomyces_bailii@Seq_3022 or Zygosaccharomyces_bailii@Seq_3782 or yHAB134_Kazachstania_turicensis@Seq_3999 or yHAB134_Kazachstania_turicensis@Seq_753 or yHAB160_Kazachstania_kunashirensis@Seq_4416 or yHAB166_Kazachstania_yakushimaensis@Seq_3 or yHMPu5000026142_Citeromyces_matritensis@Seq_590 or yHMPu5000034866_Zygosaccharomyces_bisporus@Seq_1251 or yHMPu5000034866_Zygosaccharomyces_bisporus@Seq_1494 or yHMPu5000034866_Zygosaccharomyces_bisporus@Seq_3825 or yHMPu5000034876_Tetrapisispora_iriomotensis@Seq_3073 or yHMPu5000035268_Wickerhamomyces_hampshirensis@Seq_724 or yHMPu5000035675_Kregervanrija_fluxuum@Seq_3980 or yHMPu5000035684_Kloeckera_hatyaiensis@Seq_1581 or yHMPu5000035684_Kloeckera_hatyaiensis@Seq_2441 or yHMPu5000035684_Kloeckera_hatyaiensis@Seq_2593 or yHMPu5000035684_Kloeckera_hatyaiensis@Seq_2965 or yHMPu5000035684_Kloeckera_hatyaiensis@Seq_303 or yHMPu5000035684_Kloeckera_hatyaiensis@Seq_3183 or yHMPu5000035684_Kloeckera_hatyaiensis@Seq_3206 or yHMPu5000035684_Kloeckera_hatyaiensis@Seq_3274 or yHMPu5000035684_Kloeckera_hatyaiensis@Seq_3673 or yHMPu5000035699_Cyberlindnera_maclurae@Seq_3468 or yHMPu5000035699_Cyberlindnera_maclurae@Seq_3742. KEGG R03894; MetaNetX MNXR94925.
- 2-methylbutanal + H+ + NADH => 2-methylbutanol + NAD in the cytoplasm. aldehyde dehydrogenase (2-methylbutanol, NAD) (EC 1.1.1.-, 1.1.1.1, 1.1.1.284), encoded by Ambrosiozyma_monospora@Seq_5498 or Candida_sojae@Seq_4481 or Pachysolen_tannophilus@Seq_4739 or SFA1 [YDL168W] or ADH3 [YMR083W] or Yarrowia_lipolytica@Seq_5476 or yHAB134_Kazachstania_turicensis@Seq_3136 or yHAB155_Kazachstania_spencerorum@Seq_4802 or yHAB158_Kazachstania_viticola@Seq_2515 or yHAB166_Kazachstania_yakushimaensis@Seq_1934 or yHMPu5000034952_Citeromyces_siamensis@Seq_2063 or yHMPu5000034952_Citeromyces_siamensis@Seq_8200 or yHMPu5000034963_Hanseniaspora_clermontiae@Seq_316 or yHMPu5000035695_Hanseniaspora_pseudoguilliermondii@Seq_2273 or yHMPu5000035695_Hanseniaspora_pseudoguilliermondii@Seq_2569 or yHMPu5000035695_Hanseniaspora_pseudoguilliermondii@Seq_4250 or yHMPu5000041818_Magnusiomyces_tetrasperma@Seq_368 or yHMPu5000041818_Magnusiomyces_tetrasperma@Seq_5934 or yHMPu5000041818_Magnusiomyces_tetrasperma@Seq_72 or yHMPu5000041818_Magnusiomyces_tetrasperma@Seq_8051. MetaNetX MNXR95716.
- 2-methylbutanal + H+ + NADPH => 2-methylbutanol + NADP(+) in the cytoplasm. aldehyde dehydrogenase (2-methylbutanol, NADP) (EC 1.1.1.-, 1.1.1.2), encoded by ADH7 [YCR105W] or GCY1 [YOR120W] or yHAB164_Kazachstania_aerobia@Seq_2461. MetaNetX MNXR95717.
- 4-methyl-2-oxopentanoate + H+ => 3-methylbutanal + carbon dioxide in the cytoplasm. 4-methyl-2-oxopentanoate decarboxylase (EC 4.1.1.-), encoded by Naumovozyma_castellii@Seq_4084 or THI3 [YDL080C] or Zygosaccharomyces_bailii@Seq_3022 or Zygosaccharomyces_bailii@Seq_3782 or yHAB134_Kazachstania_turicensis@Seq_3999 or yHAB134_Kazachstania_turicensis@Seq_753 or yHAB160_Kazachstania_kunashirensis@Seq_4416 or yHAB166_Kazachstania_yakushimaensis@Seq_3 or yHMPu5000026142_Citeromyces_matritensis@Seq_590 or yHMPu5000034866_Zygosaccharomyces_bisporus@Seq_1251 or yHMPu5000034866_Zygosaccharomyces_bisporus@Seq_1494 or yHMPu5000034866_Zygosaccharomyces_bisporus@Seq_3825 or yHMPu5000034876_Tetrapisispora_iriomotensis@Seq_3073 or yHMPu5000035268_Wickerhamomyces_hampshirensis@Seq_724 or yHMPu5000035675_Kregervanrija_fluxuum@Seq_3980 or yHMPu5000035684_Kloeckera_hatyaiensis@Seq_1581 or yHMPu5000035684_Kloeckera_hatyaiensis@Seq_2441 or yHMPu5000035684_Kloeckera_hatyaiensis@Seq_2593 or yHMPu5000035684_Kloeckera_hatyaiensis@Seq_2965 or yHMPu5000035684_Kloeckera_hatyaiensis@Seq_303 or yHMPu5000035684_Kloeckera_hatyaiensis@Seq_3183 or yHMPu5000035684_Kloeckera_hatyaiensis@Seq_3206 or yHMPu5000035684_Kloeckera_hatyaiensis@Seq_3274 or yHMPu5000035684_Kloeckera_hatyaiensis@Seq_3673 or yHMPu5000035699_Cyberlindnera_maclurae@Seq_3468 or yHMPu5000035699_Cyberlindnera_maclurae@Seq_3742. MetaNetX MNXR95033.
- 3-methylbutanal + H+ + NADH => isoamylol + NAD in the cytoplasm. aldehyde dehydrogenase (isoamyl alcohol, NAD) (EC 1.1.1.-, 1.1.1.1, 1.1.1.284), encoded by Ambrosiozyma_monospora@Seq_5498 or Candida_sojae@Seq_4481 or Pachysolen_tannophilus@Seq_4739 or SFA1 [YDL168W] or ADH3 [YMR083W] or Yarrowia_lipolytica@Seq_5476 or yHAB134_Kazachstania_turicensis@Seq_3136 or yHAB155_Kazachstania_spencerorum@Seq_4802 or yHAB158_Kazachstania_viticola@Seq_2515 or yHAB166_Kazachstania_yakushimaensis@Seq_1934 or yHMPu5000034952_Citeromyces_siamensis@Seq_2063 or yHMPu5000034952_Citeromyces_siamensis@Seq_8200 or yHMPu5000034963_Hanseniaspora_clermontiae@Seq_316 or yHMPu5000035695_Hanseniaspora_pseudoguilliermondii@Seq_2273 or yHMPu5000035695_Hanseniaspora_pseudoguilliermondii@Seq_2569 or yHMPu5000035695_Hanseniaspora_pseudoguilliermondii@Seq_4250 or yHMPu5000041818_Magnusiomyces_tetrasperma@Seq_368 or yHMPu5000041818_Magnusiomyces_tetrasperma@Seq_5934 or yHMPu5000041818_Magnusiomyces_tetrasperma@Seq_72 or yHMPu5000041818_Magnusiomyces_tetrasperma@Seq_8051. KEGG R05685; MetaNetX MNXR95720.
- 3-methylbutanal + H+ + NADPH => isoamylol + NADP(+) in the cytoplasm. aldehyde dehydrogenase (isoamyl alcohol, NADP) (EC 1.1.1.2), encoded by ADH7 [YCR105W] or yHAB164_Kazachstania_aerobia@Seq_2461. KEGG R05686; MetaNetX MNXR95721.
- acetate + ATP + coenzyme A => acetyl-CoA + AMP + diphosphate in the nucleus. acetyl-CoA synthetase nuclear (EC 6.2.1.1), encoded by Metschnikowia_ipomoeae@Seq_3027 or ACS1 [YAL054C] or yHAB159_Kazachstania_solicola@Seq_2359. KEGG R00235; MetaNetX MNXR95413.
- acetaldehyde + H+ + NADH => ethanol + NAD in the mitochondrion. mitochondrial alcohol dehydrogenase (EC 1.1.1.1), encoded by Ambrosiozyma_monospora@Seq_5498 or Candida_sojae@Seq_4481 or Lachancea_waltii@Seq_3459 or Pachysolen_tannophilus@Seq_4739 or ADH4 [YGL256W] or ADH3 [YMR083W] or Yarrowia_lipolytica@Seq_5476 or yHAB134_Kazachstania_turicensis@Seq_3136 or yHAB158_Kazachstania_viticola@Seq_2515 or yHAB166_Kazachstania_yakushimaensis@Seq_1934 or yHMPu5000034952_Citeromyces_siamensis@Seq_2063 or yHMPu5000034952_Citeromyces_siamensis@Seq_8200 or yHMPu5000034963_Hanseniaspora_clermontiae@Seq_316 or yHMPu5000035695_Hanseniaspora_pseudoguilliermondii@Seq_2273 or yHMPu5000035695_Hanseniaspora_pseudoguilliermondii@Seq_2569 or yHMPu5000035695_Hanseniaspora_pseudoguilliermondii@Seq_4250 or yHMPu5000041818_Magnusiomyces_tetrasperma@Seq_368 or yHMPu5000041818_Magnusiomyces_tetrasperma@Seq_5934 or yHMPu5000041818_Magnusiomyces_tetrasperma@Seq_72 or yHMPu5000041818_Magnusiomyces_tetrasperma@Seq_8051. KEGG R00754; MetaNetX MNXR95725.
- 2-methylbutanal + H+ + NADH => 2-methylbutanol + NAD in the mitochondrion. aldehyde dehydrogenase (2-methylbutanol, NAD) (EC 1.1.1.1), encoded by Ambrosiozyma_monospora@Seq_5498 or Candida_sojae@Seq_4481 or Lachancea_waltii@Seq_3459 or Pachysolen_tannophilus@Seq_4739 or ADH4 [YGL256W] or ADH3 [YMR083W] or Yarrowia_lipolytica@Seq_5476 or yHAB134_Kazachstania_turicensis@Seq_3136 or yHAB158_Kazachstania_viticola@Seq_2515 or yHAB166_Kazachstania_yakushimaensis@Seq_1934 or yHMPu5000034952_Citeromyces_siamensis@Seq_2063 or yHMPu5000034952_Citeromyces_siamensis@Seq_8200 or yHMPu5000034963_Hanseniaspora_clermontiae@Seq_316 or yHMPu5000035695_Hanseniaspora_pseudoguilliermondii@Seq_2273 or yHMPu5000035695_Hanseniaspora_pseudoguilliermondii@Seq_2569 or yHMPu5000035695_Hanseniaspora_pseudoguilliermondii@Seq_4250 or yHMPu5000041818_Magnusiomyces_tetrasperma@Seq_368 or yHMPu5000041818_Magnusiomyces_tetrasperma@Seq_5934 or yHMPu5000041818_Magnusiomyces_tetrasperma@Seq_72 or yHMPu5000041818_Magnusiomyces_tetrasperma@Seq_8051. MetaNetX MNXR95716.
- H+ + NADH + phenylacetaldehyde => 2-phenylethanol + NAD in the cytoplasm. aldehyde dehydrogenase (2-phenylethanol, NAD) (EC 1.1.1.-, 1.1.1.1, 1.1.1.284), encoded by Ambrosiozyma_monospora@Seq_5498 or Candida_sojae@Seq_4481 or Pachysolen_tannophilus@Seq_4739 or SFA1 [YDL168W] or ADH3 [YMR083W] or Yarrowia_lipolytica@Seq_5476 or yHAB134_Kazachstania_turicensis@Seq_3136 or yHAB155_Kazachstania_spencerorum@Seq_4802 or yHAB158_Kazachstania_viticola@Seq_2515 or yHAB166_Kazachstania_yakushimaensis@Seq_1934 or yHMPu5000034952_Citeromyces_siamensis@Seq_2063 or yHMPu5000034952_Citeromyces_siamensis@Seq_8200 or yHMPu5000034963_Hanseniaspora_clermontiae@Seq_316 or yHMPu5000035695_Hanseniaspora_pseudoguilliermondii@Seq_2273 or yHMPu5000035695_Hanseniaspora_pseudoguilliermondii@Seq_2569 or yHMPu5000035695_Hanseniaspora_pseudoguilliermondii@Seq_4250 or yHMPu5000041818_Magnusiomyces_tetrasperma@Seq_368 or yHMPu5000041818_Magnusiomyces_tetrasperma@Seq_5934 or yHMPu5000041818_Magnusiomyces_tetrasperma@Seq_72 or yHMPu5000041818_Magnusiomyces_tetrasperma@Seq_8051. KEGG R02611; MetaNetX MNXR95722.
- H+ + NADH + phenylacetaldehyde => 2-phenylethanol + NAD in the mitochondrion. aldehyde dehydrogenase (2-phenylethanol, NAD) (EC 1.1.1.1), encoded by Ambrosiozyma_monospora@Seq_5498 or Candida_sojae@Seq_4481 or Lachancea_waltii@Seq_3459 or Pachysolen_tannophilus@Seq_4739 or ADH4 [YGL256W] or ADH3 [YMR083W] or Yarrowia_lipolytica@Seq_5476 or yHAB134_Kazachstania_turicensis@Seq_3136 or yHAB158_Kazachstania_viticola@Seq_2515 or yHAB166_Kazachstania_yakushimaensis@Seq_1934 or yHMPu5000034952_Citeromyces_siamensis@Seq_2063 or yHMPu5000034952_Citeromyces_siamensis@Seq_8200 or yHMPu5000034963_Hanseniaspora_clermontiae@Seq_316 or yHMPu5000035695_Hanseniaspora_pseudoguilliermondii@Seq_2273 or yHMPu5000035695_Hanseniaspora_pseudoguilliermondii@Seq_2569 or yHMPu5000035695_Hanseniaspora_pseudoguilliermondii@Seq_4250 or yHMPu5000041818_Magnusiomyces_tetrasperma@Seq_368 or yHMPu5000041818_Magnusiomyces_tetrasperma@Seq_5934 or yHMPu5000041818_Magnusiomyces_tetrasperma@Seq_72 or yHMPu5000041818_Magnusiomyces_tetrasperma@Seq_8051. KEGG R02611; MetaNetX MNXR95722.
- H+ + NADPH + phenylacetaldehyde => 2-phenylethanol + NADP(+) in the cytoplasm. aldehyde dehydrogenase (2-phenylethanol, NADP) (EC 1.1.1.2), encoded by ADH7 [YCR105W] or yHAB164_Kazachstania_aerobia@Seq_2461. MetaNetX MNXR95723.
- 3-aminopropanal + H2O + NAD => beta-alanine + 2 H+ + NADH in the cytoplasm. aldehyde dehydrogenase (3-aminopropanal, NAD) (EC 1.2.1.3), encoded by HFD1 [YMR110C] or ALD2 [YMR170C] or Schizosaccharomyces_pombe@Seq_1059. MetaNetX MNXR95748.
- acetaldehyde + H2O + NAD => acetate + 2 H+ + NADH in the mitochondrion. aldehyde dehydrogenase (acetylaldehyde, NAD) (EC 1.2.1.5), encoded by ALD5 [YER073W] or yHAB134_Kazachstania_turicensis@Seq_2342 or yHAB158_Kazachstania_viticola@Seq_5305 or yHAB166_Kazachstania_yakushimaensis@Seq_248 or yHMPu5000034952_Citeromyces_siamensis@Seq_4262 or yHMPu5000034967_Candida_freyschussii@Seq_2194 or yHMPu5000034998_Cephaloascus_albidus@Seq_208 or yHMPu5000035018_Candida_canberraensis@Seq_585. KEGG R00710; MetaNetX MNXR95749.
- acetate + ATP + coenzyme A => acetyl-CoA + AMP + diphosphate in the mitochondrion. acetyl-CoA synthetase (EC 6.2.1.1), encoded by Metschnikowia_ipomoeae@Seq_3027 or ACS1 [YAL054C] or yHAB159_Kazachstania_solicola@Seq_2359. KEGG R00235; MetaNetX MNXR95413.
- acetaldehyde + H2O + NADP(+) => acetate + 2 H+ + NADPH in the mitochondrion. aldehyde dehydrogenase (acetylaldehyde, NADP) (EC 1.2.1.5), encoded by ALD5 [YER073W] or yHAB134_Kazachstania_turicensis@Seq_2342 or yHAB158_Kazachstania_viticola@Seq_5305 or yHAB166_Kazachstania_yakushimaensis@Seq_248 or yHMPu5000034952_Citeromyces_siamensis@Seq_4262 or yHMPu5000034967_Candida_freyschussii@Seq_2194 or yHMPu5000034998_Cephaloascus_albidus@Seq_208 or yHMPu5000035018_Candida_canberraensis@Seq_585. KEGG R00711; MetaNetX MNXR95750.
- H2O + indol-3-ylacetaldehyde + NAD => 2 H+ + indole-3-acetate + NADH in the mitochondrion. aldehyde dehydrogenase (indole-3-acetaldehyde, NAD) (EC 1.2.1.5), encoded by ALD5 [YER073W] or yHAB134_Kazachstania_turicensis@Seq_2342 or yHAB158_Kazachstania_viticola@Seq_5305 or yHAB166_Kazachstania_yakushimaensis@Seq_248 or yHMPu5000034952_Citeromyces_siamensis@Seq_4262 or yHMPu5000034967_Candida_freyschussii@Seq_2194 or yHMPu5000034998_Cephaloascus_albidus@Seq_208 or yHMPu5000035018_Candida_canberraensis@Seq_585. KEGG R02678; MetaNetX MNXR95744.
- H2O + indol-3-ylacetaldehyde + NADP(+) => 2 H+ + indole-3-acetate + NADPH in the mitochondrion. aldehyde dehydrogenase (indole-3-acetaldehyde, NADP) (EC 1.2.1.5), encoded by ALD5 [YER073W] or yHAB134_Kazachstania_turicensis@Seq_2342 or yHAB158_Kazachstania_viticola@Seq_5305 or yHAB166_Kazachstania_yakushimaensis@Seq_248 or yHMPu5000034952_Citeromyces_siamensis@Seq_4262 or yHMPu5000034967_Candida_freyschussii@Seq_2194 or yHMPu5000034998_Cephaloascus_albidus@Seq_208 or yHMPu5000035018_Candida_canberraensis@Seq_585. MetaNetX MNXR95746.
- 3-methylbutanal + H+ + NADH => isoamylol + NAD in the mitochondrion. aldehyde dehydrogenase (isoamyl alcohol, NAD) (EC 1.1.1.1), encoded by Ambrosiozyma_monospora@Seq_5498 or Candida_sojae@Seq_4481 or Lachancea_waltii@Seq_3459 or Pachysolen_tannophilus@Seq_4739 or ADH4 [YGL256W] or ADH3 [YMR083W] or Yarrowia_lipolytica@Seq_5476 or yHAB134_Kazachstania_turicensis@Seq_3136 or yHAB158_Kazachstania_viticola@Seq_2515 or yHAB166_Kazachstania_yakushimaensis@Seq_1934 or yHMPu5000034952_Citeromyces_siamensis@Seq_2063 or yHMPu5000034952_Citeromyces_siamensis@Seq_8200 or yHMPu5000034963_Hanseniaspora_clermontiae@Seq_316 or yHMPu5000035695_Hanseniaspora_pseudoguilliermondii@Seq_2273 or yHMPu5000035695_Hanseniaspora_pseudoguilliermondii@Seq_2569 or yHMPu5000035695_Hanseniaspora_pseudoguilliermondii@Seq_4250 or yHMPu5000041818_Magnusiomyces_tetrasperma@Seq_368 or yHMPu5000041818_Magnusiomyces_tetrasperma@Seq_5934 or yHMPu5000041818_Magnusiomyces_tetrasperma@Seq_72 or yHMPu5000041818_Magnusiomyces_tetrasperma@Seq_8051. KEGG R05685; MetaNetX MNXR95720.
- H+ + isobutyraldehyde + NADH => isobutanol + NAD in the mitochondrion. aldehyde dehydrogenase (isobutyl alcohol, NAD) (EC 1.1.1.1), encoded by Ambrosiozyma_monospora@Seq_5498 or Candida_sojae@Seq_4481 or Lachancea_waltii@Seq_3459 or Pachysolen_tannophilus@Seq_4739 or ADH4 [YGL256W] or ADH3 [YMR083W] or Yarrowia_lipolytica@Seq_5476 or yHAB134_Kazachstania_turicensis@Seq_3136 or yHAB158_Kazachstania_viticola@Seq_2515 or yHAB166_Kazachstania_yakushimaensis@Seq_1934 or yHMPu5000034952_Citeromyces_siamensis@Seq_2063 or yHMPu5000034952_Citeromyces_siamensis@Seq_8200 or yHMPu5000034963_Hanseniaspora_clermontiae@Seq_316 or yHMPu5000035695_Hanseniaspora_pseudoguilliermondii@Seq_2273 or yHMPu5000035695_Hanseniaspora_pseudoguilliermondii@Seq_2569 or yHMPu5000035695_Hanseniaspora_pseudoguilliermondii@Seq_4250 or yHMPu5000041818_Magnusiomyces_tetrasperma@Seq_368 or yHMPu5000041818_Magnusiomyces_tetrasperma@Seq_5934 or yHMPu5000041818_Magnusiomyces_tetrasperma@Seq_72 or yHMPu5000041818_Magnusiomyces_tetrasperma@Seq_8051. MetaNetX MNXR95718.
- H2O + NAD + phenylacetaldehyde => 2 H+ + NADH + phenylacetic acid in the cytoplasm. aldehyde dehydrogenase (phenylacetaldehyde, NAD) (EC 1.2.1.3), encoded by ALD2 [YMR170C] or yHMPu5000035268_Wickerhamomyces_hampshirensis@Seq_4803 or Stagonospora_nodorum@Seq_5750 or yHMPu5000034952_Citeromyces_siamensis@Seq_7735. KEGG R02536; MetaNetX MNXR95743.
- H+ + indol-3-ylacetaldehyde + NADH => NAD + tryptophol in the mitochondrion. aldehyde dehydrogenase (tryptophol, NAD) (EC 1.1.1.1), encoded by Ambrosiozyma_monospora@Seq_5498 or Candida_sojae@Seq_4481 or Lachancea_waltii@Seq_3459 or Pachysolen_tannophilus@Seq_4739 or ADH4 [YGL256W] or ADH3 [YMR083W] or Yarrowia_lipolytica@Seq_5476 or yHAB134_Kazachstania_turicensis@Seq_3136 or yHAB158_Kazachstania_viticola@Seq_2515 or yHAB166_Kazachstania_yakushimaensis@Seq_1934 or yHMPu5000034952_Citeromyces_siamensis@Seq_2063 or yHMPu5000034952_Citeromyces_siamensis@Seq_8200 or yHMPu5000034963_Hanseniaspora_clermontiae@Seq_316 or yHMPu5000035695_Hanseniaspora_pseudoguilliermondii@Seq_2273 or yHMPu5000035695_Hanseniaspora_pseudoguilliermondii@Seq_2569 or yHMPu5000035695_Hanseniaspora_pseudoguilliermondii@Seq_4250 or yHMPu5000041818_Magnusiomyces_tetrasperma@Seq_368 or yHMPu5000041818_Magnusiomyces_tetrasperma@Seq_5934 or yHMPu5000041818_Magnusiomyces_tetrasperma@Seq_72 or yHMPu5000041818_Magnusiomyces_tetrasperma@Seq_8051. KEGG R02679; MetaNetX MNXR95724.
- 4-aminobutanal + H2O + NAD => gamma-aminobutyrate + 2 H+ + NADH in the mitochondrion. Aminobutyraldehyde dehydrogenase (EC 1.2.1.5), encoded by ALD5 [YER073W] or yHAB134_Kazachstania_turicensis@Seq_2342 or yHAB158_Kazachstania_viticola@Seq_5305 or yHAB166_Kazachstania_yakushimaensis@Seq_248 or yHMPu5000034952_Citeromyces_siamensis@Seq_4262 or yHMPu5000034967_Candida_freyschussii@Seq_2194 or yHMPu5000034998_Cephaloascus_albidus@Seq_208 or yHMPu5000035018_Candida_canberraensis@Seq_585. KEGG R02549; MetaNetX MNXR95191.
- D-fructose 1-phosphate <=> D-glyceraldehyde + dihydroxyacetone phosphate in the cytoplasm. D-fructose 1-phosphate D-glyceraldehyde-3-phosphate-lyase (EC 4.1.2.13), encoded by Torulaspora_delbrueckii@Seq_2840 or FBA1 [YKL060C] or yHMPu5000034862_Zygotorulaspora_florentina@Seq_299 or yHMPu5000034950_Citeromyces_hawaiiensis@Seq_7155 or yHMPu5000035244_Candida_incommunis@Seq_1427. KEGG R02568; MetaNetX MNXR99460.
- D-fructose 1,6-bisphosphate <=> dihydroxyacetone phosphate + glyceraldehyde 3-phosphate in the cytoplasm. fructose-bisphosphate aldolase (EC 4.1.2.13), encoded by Torulaspora_delbrueckii@Seq_2840 or FBA1 [YKL060C] or yHMPu5000034862_Zygotorulaspora_florentina@Seq_299 or yHMPu5000034950_Citeromyces_hawaiiensis@Seq_7155 or yHMPu5000035244_Candida_incommunis@Seq_1427. MetaNetX MNXR124532.
- sedoheptulose 1,7-bisphosphate <=> D-erythrose 4-phosphate + dihydroxyacetone phosphate in the cytoplasm. sedoheptulose 1,7-bisphosphate D-glyceraldehyde-3-phosphate-lyase (EC 4.1.2.13), encoded by Torulaspora_delbrueckii@Seq_2840 or FBA1 [YKL060C] or yHMPu5000034862_Zygotorulaspora_florentina@Seq_299 or yHMPu5000034950_Citeromyces_hawaiiensis@Seq_7155 or yHMPu5000035244_Candida_incommunis@Seq_1427. KEGG R01829; MetaNetX MNXR99461.
- dihydroxyacetone phosphate <=> glyceraldehyde 3-phosphate in the cytoplasm. triose-phosphate isomerase (EC 5.3.1.1), encoded by TPI1 [YDR050C] or yHMPu5000035658_Starmera_amethionina@Seq_5584. MetaNetX MNXR104918.
- glyceraldehyde 3-phosphate + NAD + phosphate <=> 1,3-bisphospho-D-glycerate + H+ + NADH in the cytoplasm. glyceraldehyde-3-phosphate dehydrogenase (EC 1.2.1.12), encoded by Metschnikowia_arizonensis@Seq_1722 or Naumovozyma_dairenensis@Seq_4961 or Saccharomyces_kudriavzevii@Seq_1424 or TDH2 [YJR009C] or yHAB133_Kazachstania_unispora@Seq_3410 or yHAB133_Kazachstania_unispora@Seq_4238 or yHMPu5000034635_Nadsonia_fulvescens@Seq_4372 or yHMPu5000034952_Citeromyces_siamensis@Seq_3173 or yHMPu5000034952_Citeromyces_siamensis@Seq_4866 or yHMPu5000035046_Barnettozyma_populi@Seq_1313 or yHMPu5000035046_Barnettozyma_populi@Seq_3551. MetaNetX MNXR100040.
- 1,3-bisphospho-D-glycerate <=> 2,3-bisphospho-D-glyceric acid + H+ in the cytoplasm. diphosphoglyceromutase (EC 5.4.2.11), encoded by Spathaspora_gorwiae@Seq_6298 or GPM1 [YKL152C] or yHAB155_Kazachstania_spencerorum@Seq_5411 or yHMPu5000034655_Botryozyma_nematodophila@Seq_6701 or yHMPu5000035654_Tortispora_ganteri@Seq_942. KEGG R01662; MetaNetX MNXR107112.
- 1,3-bisphospho-D-glycerate + ADP <=> 3-phosphonato-D-glycerate(3-) + ATP in the cytoplasm. phosphoglycerate kinase (EC 2.7.2.3), encoded by Hanseniaspora_valbyensis@Seq_463 or PGK1 [YCR012W] or yHAB148_Kazachstania_intestinalis@Seq_107 or yHMPu5000034655_Botryozyma_nematodophila@Seq_8981 or yHMPu5000035261_Candida_ponderosae@Seq_6817. KEGG R01512; MetaNetX MNXR102538.
- 3-phosphonato-D-glycerate(3-) <=> 2-phospho-D-glyceric acid in the cytoplasm. phosphoglycerate mutase (EC 5.4.2.11), encoded by Spathaspora_gorwiae@Seq_6298 or GPM1 [YKL152C] or YOR283W or yHAB155_Kazachstania_spencerorum@Seq_4061 or yHAB155_Kazachstania_spencerorum@Seq_5411 or yHMPu5000034655_Botryozyma_nematodophila@Seq_6701 or yHMPu5000035654_Tortispora_ganteri@Seq_942. KEGG R01518; MetaNetX MNXR102547.
- 2-phospho-D-glyceric acid <=> H2O + phosphoenolpyruvate in the cytoplasm. enolase (EC 4.2.1.11), encoded by Metschnikowia_borealis@Seq_4731 or Metschnikowia_borealis@Seq_5728 or Saccharomyces_paradoxus@Seq_760 or ERR2 [YPL281C] or yHMPu5000026142_Citeromyces_matritensis@Seq_47 or yHMPu5000034623_Pichia_norvegensis@Seq_4781 or yHMPu5000034760_Lipomyces_kononenkoae@Seq_3124 or yHMPu5000034901_Ogataea_methylivora@Seq_4773 or yHMPu5000034952_Citeromyces_siamensis@Seq_2336 or yHMPu5000034952_Citeromyces_siamensis@Seq_7620 or yHMPu5000035018_Candida_canberraensis@Seq_1346 or yHMPu5000035018_Candida_canberraensis@Seq_961 or yHMPu5000035641_Yamadazyma_scolyti@Seq_4355. KEGG R00658; MetaNetX MNXR97932.
- ADP + H+ + phosphoenolpyruvate => ATP + pyruvate in the cytoplasm. pyruvate kinase (EC 2.7.1.40), encoded by PYK2 [YOR347C] or yHMPu5000034952_Citeromyces_siamensis@Seq_522. KEGG R00200; MetaNetX MNXR103371.
- H+ + pyruvate => acetaldehyde + carbon dioxide in the cytoplasm. pyruvate decarboxylase (EC 4.1.1.-, 4.1.1.1, 4.1.1.43, 4.1.1.74), encoded by Naumovozyma_castellii@Seq_4084 or THI3 [YDL080C] or Zygosaccharomyces_bailii@Seq_3022 or Zygosaccharomyces_bailii@Seq_3782 or yHAB134_Kazachstania_turicensis@Seq_3999 or yHAB134_Kazachstania_turicensis@Seq_753 or yHAB160_Kazachstania_kunashirensis@Seq_4416 or yHAB166_Kazachstania_yakushimaensis@Seq_3 or yHMPu5000026142_Citeromyces_matritensis@Seq_590 or yHMPu5000034866_Zygosaccharomyces_bisporus@Seq_1251 or yHMPu5000034866_Zygosaccharomyces_bisporus@Seq_1494 or yHMPu5000034866_Zygosaccharomyces_bisporus@Seq_3825 or yHMPu5000034876_Tetrapisispora_iriomotensis@Seq_3073 or yHMPu5000035268_Wickerhamomyces_hampshirensis@Seq_724 or yHMPu5000035675_Kregervanrija_fluxuum@Seq_3980 or yHMPu5000035684_Kloeckera_hatyaiensis@Seq_1581 or yHMPu5000035684_Kloeckera_hatyaiensis@Seq_2441 or yHMPu5000035684_Kloeckera_hatyaiensis@Seq_2593 or yHMPu5000035684_Kloeckera_hatyaiensis@Seq_2965 or yHMPu5000035684_Kloeckera_hatyaiensis@Seq_303 or yHMPu5000035684_Kloeckera_hatyaiensis@Seq_3183 or yHMPu5000035684_Kloeckera_hatyaiensis@Seq_3206 or yHMPu5000035684_Kloeckera_hatyaiensis@Seq_3274 or yHMPu5000035684_Kloeckera_hatyaiensis@Seq_3673 or yHMPu5000035699_Cyberlindnera_maclurae@Seq_3468 or yHMPu5000035699_Cyberlindnera_maclurae@Seq_3742. KEGG R00224; MetaNetX MNXR103379.